CMP-3-deoxy-D-manno-octulosonate biosynthesis in Algoriphagus formosus

Class: Nucleotide-sugar biosynthesis. Proteins placed by automatic annotation (unreviewed entries).

Sub-pathway: CMP-3-deoxy-D-manno-octulosonate from 3-deoxy-D-manno-octulosonate and CTP
Step 1 of 1: 3-deoxy-manno-octulosonate cytidylyltransferase (EC 2.7.7.38). Genes: kdsB (E1898_12150, A0A4R5UWB6)
  3-deoxy-alpha-D-manno-oct-2-ulosonate + CTP = CMP-3-deoxy-beta-D-manno-octulosonate + diphosphate [RHEA:23448]
